EMBL GEMs Desulfitobacterium dehalogenans ATCC 51507: genome-scale metabolic model of Desulfitobacterium dehalogenans ATCC 51507
Built automatically with CarveMe from the RefSeq genome (Machado et al. 2018, PMID 30192979).

The model has 1429 reactions, 1032 metabolites and 714 genes. Metabolites by compartment: cytosol 722, periplasm 170, extracellular space 140.
The model file names no subsystems; reactions are grouped by the subsystem or pathway that their identifiers have in BiGG, VMH, KEGG or MetaCyc, so a group may be only a fragment of its pathway.

Subsystems (reactions, genes):
- Exchange and demand reactions: 141, 0
- Glycerophospholipid metabolism: 123, 12
- Cofactor and Prosthetic Group Biosynthesis: 121, 86
- Cell Envelope Biosynthesis: 100, 44
- Transport, Inner Membrane: 91, 47
- Nucleotide Salvage Pathway: 88, 45
- Transport, Outer Membrane Porin: 69, 1
- Transport: 67, 88
- Alternate Carbon Metabolism: 50, 47
- Membrane Lipid Metabolism: 50, 20
- Arginine and proline metabolism: 31, 26
- Inorganic Ion Transport and Metabolism: 31, 22
- Transport, extracellular: 26, 23
- Purine and Pyrimidine Biosynthesis: 24, 24
- Tyrosine, Tryptophan, and Phenylalanine Metabolism: 22, 30
- Glycolysis / Gluconeogenesis: 20, 28
- Reactions with no subsystem: 19, 17
- Valine, leucine, and isoleucine metabolism: 17, 13
- Oxidative Phosphorylation: 17, 20
- Amino acids and related molecules: 15, 12
- Murein Recycling: 13, 11
- Threonine and Lysine Metabolism: 13, 15
- Methionine Metabolism: 12, 12
- Transport, Outer Membrane: 11, 1
- Murein Biosynthesis: 11, 5
- Citric Acid Cycle: 10, 15
- Pyruvate metabolism: 9, 10
- Cysteine Metabolism: 9, 12
- Histidine metabolism: 9, 11
- Energy Metabolism: 9, 12
- Glycine and Serine Metabolism: 8, 11
- Alanine and Aspartate Metabolism: 8, 12
- Lipids: 7, 8
- Amino Acid Metabolism: 7, 9
- Nitrogen metabolism: 7, 7
- Vitamins and Cofactor Biosynthesis: 7, 5
- Pentose phosphate pathway: 7, 7
- Folate Metabolism: 6, 7
- Aromatic Compounds Degradation, B Ketoadipate pathway: 5, 1
- Valine, leucine and isoleucine degradation: 5, 4
- Central Metabolism: 5, 7
- Butanoate metabolism: 4, 5
- Nucleotide Metabolism: 4, 4
- Methylglyoxal Metabolism: 4, 4
- Carbohydrates and related molecules: 4, 5
- Putative Transporters: 4, 2
- Glutamate metabolism: 4, 8
- Glyoxylate Metabolism: 4, 3
- Anaplerotic Reactions: 4, 3
- Lipopolysaccharide Biosynthesis / Recycling: 4, 0
- Aromatic Compound degradation: 3, 1
- Fatty Acid Degradation: 3, 7
- Riboflavin metabolism: 3, 2
- Lysine biosynthesis: 3, 1
- Pyrimidine metabolism: 3, 3
- Fatty acid activation: 3, 3
- Fatty acid synthesis: 3, 2
- NAD Metabolism: 3, 3
- Propanoate metabolism: 2, 2
- Tryptophan metabolism: 2, 4
- Purine metabolism: 2, 2
- Sulfur metabolism: 2, 4
- ATP-driven transport: 2, 8
- Alternate Carbon and Nitrogen source, Amines and Polyamines Metabolism: 2, 1
- cyanophycin metabolism: 2, 2
- Membrane bioenergetics: 2, 3
- Folate biosynthesis: 2, 3
- Pyrimidine catabolism: 2, 2
- Galactose metabolism: 2, 0
- Glyoxylate and dicarboxylate metabolism: 2, 2
- Glycine, serine, alanine, and threonine metabolism: 2, 2
- Sugar Metabolism: 2, 0
- Biomass and maintenance functions: 2, 3
- Gluconeogenesis: 2, 1
- Ubiquinone and other terpenoid-quinone biosynthesis: 1, 1
- Benzoate degradation: 1, 1
- Alternate Carbon, Butanediol Metabolism: 1, 3
- Nucleotides: 1, 1
- IMP Biosynthesis: 1, 1
- Stickland Reaction: 1, 1
- 1 2 Propanediol Catabolism: 1, 0
- Coenzymes and prosthetic groups: 1, 1
- Other Amino Acid Metabolism: 1, 1
- Fructose and mannose metabolism: 1, 1
- Methane metabolism: 1, 2
- Wood Ljungadhl Pathway: 1, 2
- Phosphate and sulfur: 1, 0
- Photosynthesis: 1, 0
- Glycine, serine and threonine metabolism: 1, 0
- One carbon pool by folate: 1, 1
- Glycerolipid metabolism: 1, 1
- Nitrite metabolism: 1, 1
- Tyrosine metabolism: 1, 1
- Fatty acid elongation: 1, 2
- Channel-type facilitator: 1, 6
- Starch and sucrose metabolism: 1, 1
- Inositol phosphate metabolism: 1, 0
- Nicotinate and nicotinamide metabolism: 1, 1
- Nitrate Reduction Pathway: 1, 0
- Photorespiration/Glyoxylate Degredation: 1, 1
- TCA cycle: 1, 1
- Nucleotides and nucleic acids: 1, 1
- Redox Metabolism: 1, 1
- Raffinose Metabolism: 1, 1
- Glycogen and sucrose metabolism: 1, 0
- Alanine, aspartate and glutamate metabolism: 1, 1
- SUCC transport: 1, 1
- SUC transport: 1, 0
- Nucleotide interconversion: 1, 0
- Thiamine metabolism: 1, 0
- UREA CYCLE: 1, 0

Biomass reaction Biomass reaction: 0.000215957 10-Formyltetrahydrofolate + 0.497466 L-Alanine + 0.000215957 S-Adenosyl-L-methionine + 0.286451 L-Arginine + 0.233442 L-Asparagine + 0.233442 L-Aspartate + 52.4155 ATP + 0.00504062 Calcium + 0.00504062 Chloride + 0.000557809 Coenzyme A + 9.68419e-05 Co2+ + 0.129292 CTP + 0.000686609 Cu2+ + 0.0886878 L-Cysteine + 0.0253397 DATP + 0.0261638 DCTP + 0.0261638 DGTP + 0.0253397 DTTP + 0.000215957 Flavin adenine dinucleotide oxidized + 0.00650293 Fe2+ + 0.00756142 Fe3+ + 0.254849 L-Glutamine + 0.254849 L-Glutamate + 0.59329 Glycine + 0.208303 GTP + 47.0666 H2O + 0.0917461 L-Histidine + 0.281354 L-Isoleucine + 0.189029 Potassium + 0.436303 L-Leucine + 0.332324 L-Lysine + 0.148832 L-Methionine + 0.00840103 Magnesium + 0.000215957 5,10-Methylenetetrahydrofolate + 0.000669178 Mn2+ + 9.68419e-05 Menaquinol 8 + 0.00177318 Nicotinamide adenine dinucleotide + 0.000432883 Nicotinamide adenine dinucleotide phosphate + 0.179414 L-Phenylalanine + 0.214074 L-Proline + 0.000215957 Pyridoxal 5'-phosphate + 0.000215957 Riboflavin + 0.208977 L-Serine + 0.004201 Sulfate + 0.000215957 5,6,7,8-Tetrahydrofolate + 0.000215957 Thiamine diphosphate + 0.245675 L-Threonine + 0.0550478 L-Tryptophan + 0.133541 L-Tyrosine + 0.0968419 Undecaprenyl-diphospho-N-acetylmuramoyl-(N-acetylglucosamine)-L-ala-D-glu-meso-2,6-diaminopimeloyl-D-ala-D-ala + 0.139553 UTP + 0.409798 L-Valine + 0.000330231 Zinc => 52.2462 ADP + 52.2462 H+ + 52.242 Phosphate + 0.749462 Diphosphate